Pectin degradation in Chryseobacterium glaciei

Class: Glycan metabolism. Proteins placed by automatic annotation (unreviewed entries).

Sub-pathway: 2-dehydro-3-deoxy-D-gluconate from pectin
Step 1 of 5: pectinesterase (EC 3.1.1.11). Genes: A0O34_05060 (A0A172XSI2), A0O34_05025 (A0A172XSJ1)
  [(1->4)-alpha-D-galacturonosyl methyl ester](n) + n H2O = [(1->4)-alpha-D-galacturonosyl](n) + n methanol + n H(+) [RHEA:22380]
Step 4 of 5: 5-dehydro-4-deoxy-D-glucuronate isomerase (EC 5.3.1.17). Genes: kduI (A0O34_05010, A0A172XSH7)
  5-dehydro-4-deoxy-D-glucuronate = 3-deoxy-D-glycero-2,5-hexodiulosonate [RHEA:23896]
